Organism: Calamus simplicifolius
Source: MapMan bin assignment (PLAZA 5.0)

Genes assigned to this bin (3):
- CALSI_Maker00007911
- CALSI_Maker00030173
- CALSI_Maker00046624

MapMan bin: RNA processing > mRNA sequestration > ribonuclease (TSN)
Identifier: 16.8.5
Parent bin: RNA processing > mRNA sequestration
